Butirosin and neomycin biosynthesis in Cryptococcus gattii serotype B (strain WM276 / ATCC MYA-4071)
Subsystem of Path2Models BMID000000142614, a genome-scale metabolic model of Cryptococcus gattii serotype B (strain WM276 / ATCC MYA-4071). It holds 1 reaction and 2 genes.
The model assigns no subsystems; reactions are grouped by the KEGG pathway of their KEGG reaction, so a group may be only a fragment of its pathway. Arrows are two-way because the pipeline did not curate directions.

1. ATP:D-glucose 6-phosphotransferase (MNXR2720_i), EC 2.7.1.1, 2.7.1.2
   H(+) + beta-D-glucose 6-phosphate(2-) + ADP ⇌ ATP + D-glucopyranose  (intracellular)
   Genes: CGB_B4490C or CGB_L1450C

Genes: CGB_B4490C, CGB_L1450C